AMP biosynthesis via de novo pathway in Gluconacetobacter tumulisoli

Class: Purine metabolism. Proteins placed by automatic annotation (unreviewed entries).

Sub-pathway: AMP from IMP
Step 1 of 2: adenylosuccinate synthase (EC 6.3.4.4). Genes: purA (HLH28_06925, A0A7W4K6T1)
  IMP + L-aspartate + GTP = N(6)-(1,2-dicarboxyethyl)-AMP + GDP + phosphate + 2 H(+) [RHEA:15753]
Step 2 of 2: adenylosuccinate lyase (EC 4.3.2.2). Genes: HLH28_08785 (A0A7W4PKQ7)
  (2S)-2-[5-amino-1-(5-phospho-beta-D-ribosyl)imidazole-4-carboxamido]succinate = 5-amino-1-(5-phospho-beta-D-ribosyl)imidazole-4-carboxamide + fumarate [RHEA:23920]
  N(6)-(1,2-dicarboxyethyl)-AMP = fumarate + AMP [RHEA:16853]
